IMP biosynthesis via de novo pathway in Flagellimonas zhangzhouensis

Class: Purine metabolism. Proteins placed by automatic annotation (unreviewed entries).

Sub-pathway: IMP from 5-formamido-1-(5-phospho-D-ribosyl)imidazole-4-carboxamide
Step 1 of 1: IMP cyclohydrolase (EC 3.5.4.10); phosphoribosylaminoimidazolecarboxamide formyltransferase (EC 2.1.2.3). Genes: purH (SAMN04487892_2186, A0A1H2VQV4)
  IMP + H2O = 5-formamido-1-(5-phospho-D-ribosyl)imidazole-4-carboxamide [RHEA:18445]
  (6R)-10-formyltetrahydrofolate + 5-amino-1-(5-phospho-beta-D-ribosyl)imidazole-4-carboxamide = 5-formamido-1-(5-phospho-D-ribosyl)imidazole-4-carboxamide + (6S)-5,6,7,8-tetrahydrofolate [RHEA:22192]

Sub-pathway: N(1)-(5-phospho-D-ribosyl)glycinamide from 5-phospho-alpha-D-ribose 1-diphosphate
Step 2 of 2: phosphoribosylamine--glycine ligase (EC 6.3.4.13). Genes: purD (SAMN04487892_1707, A0A1H2URZ9)
  5-phospho-beta-D-ribosylamine + glycine + ATP = N(1)-(5-phospho-beta-D-ribosyl)glycinamide + ADP + phosphate + H(+) [RHEA:17453]

Sub-pathway: N(2)-formyl-N(1)-(5-phospho-D-ribosyl)glycinamide from N(1)-(5-phospho-D-ribosyl)glycinamide (10-formyl THF route)
Step 1 of 1: phosphoribosylglycinamide formyltransferase 1 (EC 2.1.2.2). Genes: SAMN04487892_1861 (A0A1H2V2C7)
  N(1)-(5-phospho-beta-D-ribosyl)glycinamide + (6R)-10-formyltetrahydrofolate = N(2)-formyl-N(1)-(5-phospho-beta-D-ribosyl)glycinamide + (6S)-5,6,7,8-tetrahydrofolate + H(+) [RHEA:15053]

Sub-pathway: 5-amino-1-(5-phospho-D-ribosyl)imidazole from N(2)-formyl-N(1)-(5-phospho-D-ribosyl)glycinamide
Step 1 of 2: phosphoribosylformylglycinamidine synthase (EC 6.3.5.3). Genes: purL (SAMN04487892_0730, A0A1H2RPW5)
  N(2)-formyl-N(1)-(5-phospho-beta-D-ribosyl)glycinamide + L-glutamine + ATP + H2O = 2-formamido-N(1)-(5-O-phospho-beta-D-ribosyl)acetamidine + L-glutamate + ADP + phosphate + H(+) [RHEA:17129]
Step 2 of 2: phosphoribosylformylglycinamidine cyclo-ligase (EC 6.3.3.1). Genes: SAMN04487892_0311 (A0A1H2QP97)
  2-formamido-N(1)-(5-O-phospho-beta-D-ribosyl)acetamidine + ATP = 5-amino-1-(5-phospho-beta-D-ribosyl)imidazole + ADP + phosphate + H(+) [RHEA:23032]

Sub-pathway: 5-amino-1-(5-phospho-D-ribosyl)imidazole-4-carboxylate from 5-amino-1-(5-phospho-D-ribosyl)imidazole (N5-CAIR route)
Step 1 of 2: 5-(carboxyamino)imidazole ribonucleotide synthase (EC 6.3.4.18). Genes: purK (SAMN04487892_0049, A0A1H2Q5V1)
  5-amino-1-(5-phospho-beta-D-ribosyl)imidazole + hydrogencarbonate + ATP = 5-carboxyamino-1-(5-phospho-D-ribosyl)imidazole + ADP + phosphate + 2 H(+) [RHEA:19317]
Step 2 of 2: 5-(carboxyamino)imidazole ribonucleotide mutase (EC 5.4.99.18). Genes: purE (SAMN04487892_0048, A0A1H2Q3T1)
  5-carboxyamino-1-(5-phospho-D-ribosyl)imidazole + H(+) = 5-amino-1-(5-phospho-D-ribosyl)imidazole-4-carboxylate [RHEA:13193]

Sub-pathway: 5-amino-1-(5-phospho-D-ribosyl)imidazole-4-carboxamide from 5-amino-1-(5-phospho-D-ribosyl)imidazole-4-carboxylate
Step 1 of 2: phosphoribosylaminoimidazolesuccinocarboxamide synthase (EC 6.3.2.6). Genes: purC (SAMN04487892_1348, A0A1H2SZ90)
  5-amino-1-(5-phospho-D-ribosyl)imidazole-4-carboxylate + L-aspartate + ATP = (2S)-2-[5-amino-1-(5-phospho-beta-D-ribosyl)imidazole-4-carboxamido]succinate + ADP + phosphate + 2 H(+) [RHEA:22628]
Step 2 of 2: adenylosuccinate lyase (EC 4.3.2.2). Genes: SAMN04487892_0805 (A0A1H2RU95)
  N(6)-(1,2-dicarboxyethyl)-AMP = fumarate + AMP [RHEA:16853]
  (2S)-2-[5-amino-1-(5-phospho-beta-D-ribosyl)imidazole-4-carboxamido]succinate = 5-amino-1-(5-phospho-beta-D-ribosyl)imidazole-4-carboxamide + fumarate [RHEA:23920]

Sub-pathway: formate from 10-formyl-5,6,7,8-tetrahydrofolate
Step 1 of 1: formyltetrahydrofolate deformylase (EC 3.5.1.10). Genes: purU (SAMN04487892_0334, A0A1H2QR20)
  (6R)-10-formyltetrahydrofolate + H2O = (6S)-5,6,7,8-tetrahydrofolate + formate + H(+) [RHEA:19833]
